Phospholipid metabolism in Corynebacterium kroppenstedtii DSM 44385

Class: Lipid metabolism. Proteins placed by automatic annotation (unreviewed entries).

Other members. Genes: ckrop_1120 (C4LJ63)
